# Lipoic acid metabolism - Photorhabdus luminescens
KEGG pathway plui00785
Organism: Photorhabdus luminescens (Prokaryotes > Bacteria > Enterobacteria > Photorhabdus)
The steps and any description are KEGG's general ones. This genome's genes are matched to them by orthology.
Class: Metabolism > Metabolism of cofactors and vitamins

Pyruvate oxidation, pyruvate => acetyl-CoA (module M00307, complete in this genome)
1) Pyruvate + Thiamin diphosphate => 2-(alpha-Hydroxyethyl)thiamine diphosphate. Pyruvate + Thiamin diphosphate <=> 2-(alpha-Hydroxyethyl)thiamine diphosphate + CO2 (R00014, EC 1.2.4.1). Catalysed by pyruvate dehydrogenase E1 component: aceE (CE143_18290).
2) 2-(alpha-Hydroxyethyl)thiamine diphosphate + Enzyme N6-(lipoyl)lysine <=> [Dihydrolipoyllysine-residue acetyltransferase] S-acetyldihydrolipoyllysine + Thiamin diphosphate (R03270, EC 1.2.4.1). Catalysed by pyruvate dehydrogenase E1 component: aceE.
3) [Dihydrolipoyllysine-residue acetyltransferase] S-acetyldihydrolipoyllysine => Acetyl-CoA + Enzyme N6-(dihydrolipoyl)lysine. Acetyl-CoA + Enzyme N6-(dihydrolipoyl)lysine <=> CoA + [Dihydrolipoyllysine-residue acetyltransferase] S-acetyldihydrolipoyllysine (R02569, EC 2.3.1.12). Catalysed by pyruvate dehydrogenase E2 component (dihydrolipoyllysine-residue acetyltransferase): aceF (CE143_18285).
- Alternative to steps 1-3: Pyruvate => Acetyl-CoA. Pyruvate + CoA + NAD+ <=> Acetyl-CoA + CO2 + NADH + H+ (R00209, EC 1.2.1.104). Catalysed by pyruvate dehydrogenase E1 component: aceE; dihydrolipoyl dehydrogenase: lpdA (CE143_18280); pyruvate dehydrogenase E2 component (dihydrolipoyllysine-residue acetyltransferase): aceF.
4) Enzyme N6-(dihydrolipoyl)lysine <=> Enzyme N6-(lipoyl)lysine. Enzyme N6-(dihydrolipoyl)lysine + NAD+ <=> Enzyme N6-(lipoyl)lysine + NADH + H+ (R07618, EC 1.8.1.4). Catalysed by dihydrolipoyl dehydrogenase: lpdA.

Lipoic acid biosynthesis, plants and bacteria, octanoyl-ACP => dihydrolipoyl-E2/H (module M00881, complete in this genome)
1) Octanoyl-[acp] => [Lipoyl-carrier protein E2]-N6-octanoyl-L-lysine. Octanoyl-[acp] + Lipoyl-carrier protein E2 <=> [Lipoyl-carrier protein E2]-N6-octanoyl-L-lysine + Acyl-carrier protein (R12427, EC 2.3.1.181). Catalysed by lipoyl(octanoyl) transferase: CE143_06500.
2) [Lipoyl-carrier protein E2]-N6-octanoyl-L-lysine => Enzyme N6-(dihydrolipoyl)lysine. [Lipoyl-carrier protein E2]-N6-octanoyl-L-lysine + [Fe-S] cluster scaffold protein carrying a [4Fe-4S]2+ cluster + 2 S-Adenosyl-L-methionine + 2 Reduced [2Fe-2S] ferredoxin + 8 H+ <=> Enzyme N6-(dihydrolipoyl)lysine + [Fe-S] cluster scaffold protein + 2 Hydrogen sulfide + 4 Fe2+ + 2 L-Methionine + 2 5'-Deoxyadenosine + 2 Oxidized [2Fe-2S] ferredoxin (R12423, EC 2.8.1.8). Catalysed by lipoyl synthase: lipA (CE143_06495).
3) From the substrate of step 1: Octanoyl-[acp] => [Glycine cleavage system H]-N6-octanoyl-L-lysine. Octanoyl-[acp] + Glycine cleavage system H <=> [Glycine cleavage system H]-N6-octanoyl-L-lysine + Acyl-carrier protein (R12428, EC 2.3.1.181). Catalysed by lipoyl(octanoyl) transferase: CE143_06500.
4) [Glycine cleavage system H]-N6-octanoyl-L-lysine => Dihydrolipoylprotein. [Glycine cleavage system H]-N6-octanoyl-L-lysine + [Fe-S] cluster scaffold protein carrying a [4Fe-4S]2+ cluster + 2 S-Adenosyl-L-methionine + 2 Reduced [2Fe-2S] ferredoxin + 8 H+ <=> Dihydrolipoylprotein + [Fe-S] cluster scaffold protein + 2 Hydrogen sulfide + 4 Fe2+ + 2 L-Methionine + 2 5'-Deoxyadenosine + 2 Oxidized [2Fe-2S] ferredoxin (R12424, EC 2.8.1.8). Catalysed by lipoyl synthase: lipA.

Glycine cleavage system (module M00621, complete in this genome)
1) Glycine + Lipoylprotein <=> [Protein]-S8-aminomethyldihydrolipoyllysine + CO2 (R03425, EC 1.4.4.2). Catalysed by glycine cleavage system P protein (glycine dehydrogenase): CE143_18175.
2) [Protein]-S8-aminomethyldihydrolipoyllysine + Tetrahydrofolate <=> Dihydrolipoylprotein + 5,10-Methylenetetrahydrofolate + Ammonia (R04125, EC 2.1.2.10). Catalysed by glycine cleavage system T protein (aminomethyltransferase): gcvT (CE143_18185).
3) Dihydrolipoylprotein <=> Lipoylprotein. Dihydrolipoylprotein + NAD+ <=> Lipoylprotein + NADH + H+ (R03815, EC 1.8.1.4). Catalysed by dihydrolipoyl dehydrogenase: lpdA.
4) From the substrate of step 2: Glycine + Tetrahydrofolate => Ammonia + 5,10-Methylenetetrahydrofolate. Glycine + Tetrahydrofolate + NAD+ <=> 5,10-Methylenetetrahydrofolate + Ammonia + CO2 + NADH + H+ (R01221, EC 1.4.1.27). Catalysed by glycine cleavage system P protein (glycine dehydrogenase): CE143_18175; dihydrolipoyl dehydrogenase: lpdA; glycine cleavage system T protein (aminomethyltransferase): gcvT; glycine cleavage system H protein: gcvH (CE143_18180).

Further reactions
- 2-Oxoglutarate + Thiamin diphosphate => 3-Carboxy-1-hydroxypropyl-ThPP. 2-Oxoglutarate + Thiamin diphosphate <=> 3-Carboxy-1-hydroxypropyl-ThPP + CO2 (R00621, EC 1.2.4.2). Catalysed by 2-oxoglutarate dehydrogenase E1 component: sucA (CE143_07260).
- 3-Carboxy-1-hydroxypropyl-ThPP + Enzyme N6-(lipoyl)lysine <=> [Dihydrolipoyllysine-residue succinyltransferase] S-succinyldihydrolipoyllysine + Thiamin diphosphate (R03316, EC 1.2.4.2). Catalysed by 2-oxoglutarate dehydrogenase E1 component: sucA.
- Links Thiamin diphosphate + 3-Methyl-2-oxobutanoic acid and 2-Methyl-1-hydroxypropyl-ThPP. 3-Methyl-2-oxobutanoic acid + Thiamin diphosphate <=> 2-Methyl-1-hydroxypropyl-ThPP + CO2 (R07599, EC 1.2.4.4). Catalysed by 2-oxoisovalerate dehydrogenase E1 component: CE143_09550, CE143_14245.
- Links 2-Methyl-1-hydroxypropyl-ThPP + Enzyme N6-(lipoyl)lysine and Thiamin diphosphate + [Dihydrolipoyllysine-residue (2-methylpropanoyl)transferase] S-(2-methylpropanoyl)dihydrolipoyllysine. 2-Methyl-1-hydroxypropyl-ThPP + Enzyme N6-(lipoyl)lysine <=> [Dihydrolipoyllysine-residue (2-methylpropanoyl)transferase] S-(2-methylpropanoyl)dihydrolipoyllysine + Thiamin diphosphate (R07600, EC 1.2.4.4). Catalysed by 2-oxoisovalerate dehydrogenase E1 component: CE143_09550, CE143_14245.
- Links Thiamin diphosphate + 4-Methyl-2-oxopentanoate and 3-Methyl-1-hydroxybutyl-ThPP. 4-Methyl-2-oxopentanoate + Thiamin diphosphate <=> 3-Methyl-1-hydroxybutyl-ThPP + CO2 (R07601, EC 1.2.4.4). Catalysed by 2-oxoisovalerate dehydrogenase E1 component: CE143_09550, CE143_14245.
- Links 3-Methyl-1-hydroxybutyl-ThPP + Enzyme N6-(lipoyl)lysine and Thiamin diphosphate + [Dihydrolipoyllysine-residue (2-methylpropanoyl)transferase] S-(3-methylbutanoyl)dihydrolipoyllysine. 3-Methyl-1-hydroxybutyl-ThPP + Enzyme N6-(lipoyl)lysine <=> [Dihydrolipoyllysine-residue (2-methylpropanoyl)transferase] S-(3-methylbutanoyl)dihydrolipoyllysine + Thiamin diphosphate (R07602, EC 1.2.4.4). Catalysed by 2-oxoisovalerate dehydrogenase E1 component: CE143_09550, CE143_14245.
- Links Thiamin diphosphate + (S)-3-Methyl-2-oxopentanoic acid and 2-Methyl-1-hydroxybutyl-ThPP. (S)-3-Methyl-2-oxopentanoic acid + Thiamin diphosphate <=> 2-Methyl-1-hydroxybutyl-ThPP + CO2 (R07603, EC 1.2.4.4). Catalysed by 2-oxoisovalerate dehydrogenase E1 component: CE143_09550, CE143_14245.
- Links 2-Methyl-1-hydroxybutyl-ThPP + Enzyme N6-(lipoyl)lysine and Thiamin diphosphate + [Dihydrolipoyllysine-residue (2-methylpropanoyl)transferase] S-(2-methylbutanoyl)dihydrolipoyllysine. 2-Methyl-1-hydroxybutyl-ThPP + Enzyme N6-(lipoyl)lysine <=> [Dihydrolipoyllysine-residue (2-methylpropanoyl)transferase] S-(2-methylbutanoyl)dihydrolipoyllysine + Thiamin diphosphate (R07604, EC 1.2.4.4). Catalysed by 2-oxoisovalerate dehydrogenase E1 component: CE143_09550, CE143_14245.
- [Dihydrolipoyllysine-residue succinyltransferase] S-glutaryldihydrolipoyllysine => Enzyme N6-(dihydrolipoyl)lysine + Glutaryl-CoA. Glutaryl-CoA + Enzyme N6-(dihydrolipoyl)lysine <=> CoA + [Dihydrolipoyllysine-residue succinyltransferase] S-glutaryldihydrolipoyllysine (R02571, EC 2.3.1.61). Catalysed by 2-oxoglutarate dehydrogenase E2 component (dihydrolipoamide succinyltransferase): CE143_07265.
- [Dihydrolipoyllysine-residue succinyltransferase] S-succinyldihydrolipoyllysine => Succinyl-CoA + Enzyme N6-(dihydrolipoyl)lysine. Succinyl-CoA + Enzyme N6-(dihydrolipoyl)lysine <=> CoA + [Dihydrolipoyllysine-residue succinyltransferase] S-succinyldihydrolipoyllysine (R02570, EC 2.3.1.61). Catalysed by 2-oxoglutarate dehydrogenase E2 component (dihydrolipoamide succinyltransferase): CE143_07265.

Modules complete in this genome
- Glycine cleavage system (M00621)
- Pyruvate oxidation, pyruvate => acetyl-CoA (M00307)
- Lipoic acid biosynthesis, plants and bacteria, octanoyl-ACP => dihydrolipoyl-E2/H (M00881)
